Nucleotide Salvage Pathway in Streptomyces oceani SCSIO 02100
Subsystem of EMBL GEMs Streptomyces oceani SCSIO 02100, a genome-scale metabolic model of Streptomyces oceani SCSIO 02100. It holds 85 reactions and 52 genes.
The model file names no subsystems; reactions are grouped by the subsystem or pathway that their identifiers have in BiGG, VMH, KEGG or MetaCyc, so a group may be only a fragment of its pathway.

1. Adenosine deaminase, EC 3.5.4.4
   Adenosine + H+ + H2O -> Inosine + Ammonium  (cytosol)
   Genes: WP_070196335.1 or WP_070198962.1 or WP_079166488.1

2. Purine-nucleoside phosphorylase (Inosine), EC 2.4.2.15
   Inosine + Phosphate <-> Hypoxanthine + Alpha-D-Ribose 1-phosphate  (cytosol)
   Genes: WP_070196346.1

3. Hypoxanthine dehydrogenase, EC 1.17.1.4
   H2O + Hypoxanthine + NAD+ -> H+ + NADH + Xanthine  (cytosol)
   Genes: WP_070196055.1 or WP_070196138.1 or WP_070196139.1

4. Purine-nucleoside phosphorylase (Xanthosine), EC 2.4.2.1
   Phosphate + Xanthosine <-> Alpha-D-Ribose 1-phosphate + Xanthine  (cytosol)
   Genes: WP_070196346.1

5. Purine-nucleoside phosphorylase (Adenosine), EC 2.4.2.1
   Adenosine + Phosphate <-> Adenine + Alpha-D-Ribose 1-phosphate  (cytosol)
   Genes: WP_070196346.1

6. Adenine deaminase, EC 3.5.4.2
   Adenine + H+ + H2O -> Hypoxanthine + Ammonium  (cytosol)
   Genes: WP_079166488.1

7. Hypoxanthine phosphoribosyltransferase (Hypoxanthine), EC 2.4.2.8
   Hypoxanthine + 5-Phospho-alpha-D-ribose 1-diphosphate -> IMP + Diphosphate  (cytosol)
   Genes: WP_070198348.1 or WP_070198862.1

8. Purine-nucleoside phosphorylase (Deoxyinosine), EC 2.4.2.4
   Deoxyinosine + Phosphate <-> 2-Deoxy-D-ribose 1-phosphate + Hypoxanthine  (cytosol)
   Genes: WP_070196346.1

9. Purine-nucleoside phosphorylase (Deoxyadenosine), EC 2.4.2.1
   Deoxyadenosine + Phosphate <-> 2-Deoxy-D-ribose 1-phosphate + Adenine  (cytosol)
   Genes: WP_070196346.1

10. Purine-nucleoside phosphorylase (Deoxyguanosine), EC 2.4.2.4
   Deoxyguanosine + Phosphate <-> 2-Deoxy-D-ribose 1-phosphate + Guanine  (cytosol)
   Genes: WP_070196346.1

11. Thymidine phosphorylase, EC 2.4.2.4
   Phosphate + Thymidine <-> 2-Deoxy-D-ribose 1-phosphate + Thymine  (cytosol)
   Genes: WP_070196331.1

12. Guanine phosphoribosyltransferase, EC 2.4.2.8
   Guanine + 5-Phospho-alpha-D-ribose 1-diphosphate -> GMP + Diphosphate  (cytosol)
   Genes: WP_070198348.1

13. Guanylate kinase (GMP:ATP), EC 2.7.4.8
   ATP + GMP <-> ADP + GDP  (cytosol)
   Genes: WP_070197840.1

14. Purine-nucleoside phosphorylase (Guanosine), EC 2.4.2.15
   Guanosine + Phosphate <-> Guanine + Alpha-D-Ribose 1-phosphate  (cytosol)
   Genes: WP_070196346.1

15. Adenine phosphoribosyltransferase, EC 2.4.2.8
   Adenine + 5-Phospho-alpha-D-ribose 1-diphosphate -> AMP + Diphosphate  (cytosol)
   Genes: WP_070197868.1

16. Xanthine dehydrogenase, EC 1.17.1.4
   H2O + NAD+ + Xanthine -> H+ + NADH + Urate  (cytosol)
   Genes: WP_070195667.1 or WP_070196055.1 or WP_070196138.1 or WP_070196139.1

17. Xanthine phosphoribosyltransferase, EC 2.4.2.8
   5-Phospho-alpha-D-ribose 1-diphosphate + Xanthine -> Diphosphate + Xanthosine 5'-phosphate  (cytosol)
   Genes: WP_070198348.1

18. Adenylate kinase, EC 2.7.4.3
   AMP + ATP <-> 2 ADP  (cytosol)
   Genes: WP_070196545.1

19. Adentylate kinase (GTP), EC 2.7.4.4
   AMP + GTP <-> ADP + GDP  (cytosol)
   Genes: WP_070196545.1

20. Adenosine kinase, EC 2.7.1.74
   Adenosine + ATP -> ADP + AMP + H+  (cytosol)
   Genes: WP_070196545.1 or WP_070197491.1

21. ATP amine hydrolysis (spontaneous), EC 3.5.4.18
   ATP + H+ + H2O -> ITP + Ammonium  (cytosol)
   Genes: none (spontaneous)

22. Adentylate kinase (ITP)
   AMP + ITP <-> ADP + IDP  (cytosol)
   Genes: WP_070196545.1

23. Nucleoside-triphosphatase (ITP), EC 3.6.1.5
   H2O + ITP -> H+ + IDP + Phosphate  (cytosol)
   Genes: WP_070196067.1

24. Nucleoside triphosphate pyrophosphorylase (itp), EC 3.6.1.8
   H2O + ITP -> H+ + IMP + Diphosphate  (cytosol)
   Genes: WP_070197247.1

25. Cytosine deaminase, EC 3.5.4.1
   Cytosine + H+ + H2O -> Ammonium + Uracil  (cytosol)
   Genes: WP_070196502.1 or WP_079166878.1

26. Uracil phosphoribosyltransferase, EC 2.4.2.9
   5-Phospho-alpha-D-ribose 1-diphosphate + Uracil -> Diphosphate + UMP  (cytosol)
   Genes: WP_070197847.1 or WP_070198628.1

27. UMP kinase, EC 2.7.4.4
   ATP + UMP <-> ADP + UDP  (cytosol)
   Genes: WP_070196813.1 or WP_070198971.1

28. Cytidine deaminase, EC 3.5.4.5
   Cytidine + H+ + H2O -> Ammonium + Uridine  (cytosol)
   Genes: WP_070195717.1 or WP_079166449.1

29. Uridine kinase  ATPUridine, EC 2.7.1.48
   ATP + Uridine -> ADP + H+ + UMP  (cytosol)
   Genes: WP_079166152.1

30. Uridine kinase (GTP:Uridine), EC 2.7.1.48
   GTP + Uridine -> GDP + H+ + UMP  (cytosol)
   Genes: WP_079166152.1

31. ATP:cytidine 5'-phosphotransferase, EC 2.7.1.48
   ATP + Cytidine -> ADP + CMP + H+  (cytosol)
   Genes: WP_079166152.1

32. Cytidine kinase (GTP), EC 2.7.1.48
   Cytidine + GTP -> CMP + GDP + H+  (cytosol)
   Genes: WP_079166152.1

33. Cytidylate kinase (CMP), EC 2.7.4.25
   ATP + CMP <-> ADP + CDP  (cytosol)
   Genes: WP_070196813.1

34. Nucleoside-diphosphate kinase (ATP:CDP), EC 2.7.4.6
   ATP + CDP <-> ADP + CTP  (cytosol)
   Genes: WP_070197138.1

35. Nucleoside-triphosphatase (CTP), EC 3.6.1.5
   CTP + H2O -> CDP + H+ + Phosphate  (cytosol)
   Genes: WP_070196067.1

36. Ribonucleoside-diphosphate reductase (CDP), EC 1.17.4.1
   CDP + Reduced thioredoxin -> DCDP + H2O + Oxidized thioredoxin  (cytosol)
   Genes: WP_070195723.1 or WP_079166120.1

37. Cytidylate kinase (dCMP), EC 2.7.4.25
   ATP + DCMP <-> ADP + DCDP  (cytosol)
   Genes: WP_070196813.1

38. Nucleoside-diphosphate kinase (ATP:dCDP), EC 2.7.4.6
   ATP + DCDP <-> ADP + DCTP  (cytosol)
   Genes: WP_070197138.1

39. DCTP deaminase, EC 3.5.4.13
   DCTP + H+ + H2O -> DUTP + Ammonium  (cytosol)
   Genes: WP_070198347.1

40. DUTP diphosphatase, EC 3.6.1.23
   DUTP + H2O -> DUMP + H+ + Diphosphate  (cytosol)
   Genes: WP_070195689.1 or WP_070198112.1

41. Thymidylate synthase, EC 2.1.1.45
   DUMP + 5,10-Methylenetetrahydrofolate -> 7,8-Dihydrofolate + DTMP  (cytosol)
   Genes: WP_070195631.1

42. DTMP kinase, EC 2.7.4.9
   ATP + DTMP <-> ADP + DTDP  (cytosol)
   Genes: WP_070198719.1

43. Nucleoside-diphosphate kinase (ATP:dTDP), EC 2.7.4.6
   ATP + DTDP <-> ADP + DTTP  (cytosol)
   Genes: WP_070197138.1

44. Nucleoside triphosphate pyrophosphorylase (dttp), EC 3.6.1.19
   DTTP + H2O -> DTMP + H+ + Diphosphate  (cytosol)
   Genes: WP_070198112.1 or WP_079166206.1

45. Nucleoside-diphosphate kinase (ATP:dUDP), EC 2.7.4.6
   ATP + DUDP <-> ADP + DUTP  (cytosol)
   Genes: WP_070197138.1

46. Nucleoside triphosphate pyrophosphorylase (dctp), EC 3.6.1.65
   DCTP + H2O -> DCMP + H+ + Diphosphate  (cytosol)
   Genes: WP_070194618.1 or WP_070198112.1 or WP_079166206.1

47. Nucleoside triphosphate pyrophosphorylase (ctp), EC 3.6.1.8
   CTP + H2O -> CMP + H+ + Diphosphate  (cytosol)
   Genes: WP_070194618.1 or WP_079166206.1

48. Ribonucleoside-triphosphate reductase (CTP) (flavodoxin)
   CTP + Flavodoxin (reduced) - obsolete -> DCTP + H2O + Flavodoxin (oxidized) - obsolete  (cytosol)

49. Deoxyadenosine deaminase, EC 3.5.4.4
   Deoxyadenosine + H+ + H2O -> Deoxyinosine + Ammonium  (cytosol)
   Genes: WP_070198962.1 or WP_079166488.1

50. Deoxycytidine deaminase, EC 3.5.4.5
   Deoxycytidine + H+ + H2O -> Deoxyuridine + Ammonium  (cytosol)
   Genes: WP_070195717.1

51. Deoxyuridine kinase (ATP:Deoxyuridine), EC 2.7.1.21
   ATP + Deoxyuridine -> ADP + DUMP + H+  (cytosol)
   Genes: WP_070195701.1

52. Diguanylate cyclase
   2 GTP -> 2 Diphosphate + Cyclic diguanosine monophosphate  (cytosol)
   Genes: WP_070195394.1 or WP_070195822.1 or WP_070196013.1 or WP_070196269.1 or WP_070196359.1 or WP_070198620.1 or WP_079166450.1 or WP_079166614.1

53. GTP diphosphohydrolase, EC 3.6.1.5
   GTP + 2 H2O -> GMP + 2 H+ + 2 Phosphate  (cytosol)
   Genes: WP_070197867.1

54. GTP amine hydrolysis (spontaneous)
   GTP + H+ + H2O -> Ammonium + XTP  (cytosol)
   Genes: none (spontaneous)

55. Nucleoside triphosphate pyrophosphorylase (xtp), EC 3.6.1.66
   H2O + XTP -> H+ + Diphosphate + Xanthosine 5'-phosphate  (cytosol)
   Genes: WP_070197247.1

56. Linear diguanylate phosphodiesterase
   H2O + 5-Phosphoguanylyl(3->5)guanosine -> 2 GMP + H+  (cytosol)

57. Nucleoside-diphosphate kinase (ATP:GDP), EC 2.7.4.6
   ATP + GDP <-> ADP + GTP  (cytosol)
   Genes: WP_070197138.1

58. Nucleoside-diphosphate kinase (ATP:UDP), EC 2.7.4.6
   ATP + UDP <-> ADP + UTP  (cytosol)
   Genes: WP_070197138.1

59. Nucleoside triphosphate pyrophosphorylase (utp), EC 3.6.1.8
   H2O + UTP -> H+ + Diphosphate + UMP  (cytosol)
   Genes: WP_079166206.1

60. Nicotinate-nucleotide adenylyltransferase, EC 2.7.7.18
   ATP + H+ + Nicotinate D-ribonucleotide <-> Deamino-NAD+ + Diphosphate  (cytosol)
   Genes: WP_070197113.1

61. 5'-nucleotidase (XMP), EC 3.1.3.5
   H2O + Xanthosine 5'-phosphate -> Phosphate + Xanthosine  (periplasm)
   Genes: WP_070195379.1

62. 5'-nucleotidase (IMP), EC 3.1.3.5
   H2O + IMP -> Inosine + Phosphate  (periplasm)
   Genes: WP_070195379.1

63. 5'-nucleotidase (UMP), EC 3.1.3.5
   H2O + UMP -> Phosphate + Uridine  (periplasm)
   Genes: WP_070195379.1

64. 5'-nucleotidase (dCMP), EC 3.1.3.89
   DCMP + H2O -> Deoxycytidine + Phosphate  (periplasm)
   Genes: WP_070195379.1

65. 5'-nucleotidase (CMP), EC 3.1.3.91
   CMP + H2O -> Cytidine + Phosphate  (periplasm)
   Genes: WP_070195379.1

66. 5'-nucleotidase (dTMP), EC 3.1.3.89
   DTMP + H2O -> Phosphate + Thymidine  (periplasm)
   Genes: WP_070195379.1

67. 5'-nucleotidase (dAMP), EC 3.1.3.89
   DAMP + H2O -> Deoxyadenosine + Phosphate  (periplasm)
   Genes: WP_070195379.1

68. 5'-nucleotidase (AMP), EC 3.1.3.5
   AMP + H2O -> Adenosine + Phosphate  (periplasm)
   Genes: WP_070195379.1

69. 5'-nucleotidase (dGMP), EC 3.1.3.89
   DGMP + H2O -> Deoxyguanosine + Phosphate  (periplasm)
   Genes: WP_070195379.1

70. 5'-nucleotidase (GMP), EC 3.1.3.5
   GMP + H2O -> Guanosine + Phosphate  (periplasm)
   Genes: WP_070195379.1

71. Nucleoside-triphosphatase (GTP), EC 3.6.5.6
   GTP + H2O -> GDP + H+ + Phosphate  (cytosol)
   Genes: WP_070196067.1

72. Nucleoside triphosphate pyrophosphorylase (gtp), EC 3.6.1.8
   GTP + H2O -> GMP + H+ + Diphosphate  (cytosol)
   Genes: WP_070195247.1 or WP_079166206.1 or WP_079166462.1

73. Nucleoside triphosphate pyrophosphorylase (atp), EC 3.6.1.8
   ATP + H2O -> AMP + H+ + Diphosphate  (cytosol)
   Genes: WP_079166206.1

74. Nucleoside triphosphate tripolyhydrolase
   GTP + H2O -> Guanosine + Inorganic triphosphate  (cytosol)
   Genes: WP_070197295.1

75. Ribonucleoside-diphosphate reductase (ADP), EC 1.17.4.1
   ADP + Reduced thioredoxin -> DADP + H2O + Oxidized thioredoxin  (cytosol)
   Genes: WP_070195723.1 or WP_079166120.1

76. Deoxyadenylate kinase, EC 2.7.4.3
   ATP + DAMP <-> ADP + DADP  (cytosol)
   Genes: WP_070196545.1 or WP_070198476.1

77. Nucleoside-diphosphate kinase (ATP:dADP), EC 2.7.4.6
   ATP + DADP <-> ADP + DATP  (cytosol)
   Genes: WP_070197138.1

78. Nucleoside triphosphate pyrophosphorylase (datp), EC 3.6.1.19
   DATP + H2O -> DAMP + H+ + Diphosphate  (cytosol)
   Genes: WP_079166206.1

79. Ribonucleoside-diphosphate reductase (GDP), EC 1.17.4.1
   GDP + Reduced thioredoxin -> DGDP + H2O + Oxidized thioredoxin  (cytosol)
   Genes: WP_070195723.1 or WP_079166120.1

80. Deoxyguanylate kinase (dGMP:ATP), EC 2.7.4.8
   ATP + DGMP <-> ADP + DGDP  (cytosol)
   Genes: WP_070197840.1

81. Nucleoside-diphosphate kinase (ATP:dGDP), EC 2.7.4.6
   ATP + DGDP <-> ADP + DGTP  (cytosol)
   Genes: WP_070197138.1

82. Nucleoside triphosphate pyrophosphorylase (dgtp), EC 3.6.1.19
   DGTP + H2O -> DGMP + H+ + Diphosphate  (cytosol)
   Genes: WP_070195247.1 or WP_079166206.1 or WP_079166462.1

83. Nucleoside triphosphate tripolyhydrolase, EC 3.1.5.1
   DGTP + H2O -> Deoxyguanosine + Inorganic triphosphate  (cytosol)
   Genes: WP_070197295.1

84. Ribonucleoside-diphosphate reductase (UDP), EC 1.17.4.1
   Reduced thioredoxin + UDP -> DUDP + H2O + Oxidized thioredoxin  (cytosol)
   Genes: WP_070195723.1 or WP_079166120.1

85. Thymidine kinase (ATP:thymidine), EC 2.7.1.21
   ATP + Thymidine -> ADP + DTMP + H+  (cytosol)
   Genes: WP_070195701.1

Genes: WP_070196335.1, WP_070198962.1, WP_079166488.1, WP_070196545.1, WP_070197491.1, WP_070197868.1, WP_070196502.1, WP_079166878.1, WP_070195717.1, WP_079166449.1, WP_079166152.1, WP_070196813.1, WP_070198476.1, WP_070198347.1, WP_070197840.1, WP_070195394.1, WP_070195822.1, WP_070196013.1, WP_070196269.1, WP_070196359.1, WP_070198620.1, WP_079166450.1, WP_079166614.1, WP_070198719.1, WP_070195701.1, WP_070195689.1, WP_070198112.1, WP_070197867.1, WP_070198348.1, WP_070196055.1, WP_070196138.1, WP_070196139.1, WP_070198862.1, WP_070197138.1, WP_070197113.1, WP_070195379.1, WP_070196067.1, WP_070195247.1, WP_079166206.1, WP_079166462.1, WP_070197247.1, WP_070194618.1, WP_070197295.1, WP_070196346.1, WP_070195723.1, WP_079166120.1, WP_070196331.1, WP_070195631.1, WP_070198971.1, WP_070197847.1, WP_070198628.1, WP_070195667.1